(R)-pantothenate biosynthesis in Caldimicrobium thiodismutans

Class: Cofactor biosynthesis. Proteins placed by automatic annotation (unreviewed entries).

Sub-pathway: (R)-pantoate from 3-methyl-2-oxobutanoate
Step 1 of 2: 3-methyl-2-oxobutanoate hydroxymethyltransferase (EC 2.1.2.11). Genes: panB (THC_1523, A0A0U5B738)
  (6R)-5,10-methylene-5,6,7,8-tetrahydrofolate + 3-methyl-2-oxobutanoate + H2O = 2-dehydropantoate + (6S)-5,6,7,8-tetrahydrofolate [RHEA:11824]

Sub-pathway: beta-alanine from L-aspartate
Step 1 of 1: aspartate 1-decarboxylase (EC 4.1.1.11). Genes: panD (THC_0929, A0A0U5AN69)
  L-aspartate + H(+) = beta-alanine + CO2 [RHEA:19497]

Sub-pathway: (R)-pantothenate from (R)-pantoate and beta-alanine
Step 1 of 1: pantoate--beta-alanine ligase (AMP-forming) (EC 6.3.2.1). Genes: panC (THC_0930, A0A0U5AH96)
  (R)-pantoate + beta-alanine + ATP = (R)-pantothenate + AMP + diphosphate + H(+) [RHEA:10912]
